Hexose metabolism in Aquimixticola soesokkakensis

Class: Carbohydrate metabolism. Proteins placed by automatic annotation (unreviewed entries).

Member: aldose 1-epimerase (EC 5.1.3.3). Genes: mro (AQS8620_02689, A0A1Y5TBG5)
  alpha-D-glucose = beta-D-glucose [RHEA:10264]
